# Enzyme classification > EC_1 oxidoreductases > EC_1.8 oxidoreductase acting on sulfur group of donor

Organism: Asparagus officinalis
Source: MapMan bin assignment (PLAZA 5.0)

Genes assigned to this bin (2):
- evm.TU.AsparagusV1_04.3177.V1.1
- evm.TU.AsparagusV1_03.1067.V1.1

Identifier: 50.1.8
Parent bin: Enzyme classification > EC_1 oxidoreductases
